UMP biosynthesis via de novo pathway in Rugosibacter aromaticivorans

Class: Pyrimidine metabolism. Proteins placed by automatic annotation (unreviewed entries).

Sub-pathway: (S)-dihydroorotate from bicarbonate
Step 1 of 3: carbamoyl-phosphate synthase (glutamine-hydrolyzing) (EC 6.3.5.5); glutaminase (EC 3.5.1.2). Genes: carA (PG1C_08410, A0A0C5J093)
  hydrogencarbonate + L-glutamine + 2 ATP + H2O = carbamoyl phosphate + L-glutamate + 2 ADP + phosphate + 2 H(+) [RHEA:18633]
  L-glutamine + H2O = L-glutamate + NH4(+) [RHEA:15889]
Step 1 of 3: carbamoyl-phosphate synthase (glutamine-hydrolyzing) (EC 6.3.5.5); carbamoyl-phosphate synthase (ammonia) (EC 6.3.4.16). Genes: carB (PG1C_08405, A0A0C5JM64)
  hydrogencarbonate + L-glutamine + 2 ATP + H2O = carbamoyl phosphate + L-glutamate + 2 ADP + phosphate + 2 H(+) [RHEA:18633]
  hydrogencarbonate + NH4(+) + 2 ATP = carbamoyl phosphate + 2 ADP + phosphate + 2 H(+) [RHEA:18029]
Step 2 of 3: aspartate carbamoyltransferase (EC 2.1.3.2). Genes: pyrB (PG1C_13220, A0A0C5JBF4)
  carbamoyl phosphate + L-aspartate = N-carbamoyl-L-aspartate + phosphate + H(+) [RHEA:20013]
Step 3 of 3: dihydroorotase (EC 3.5.2.3). Genes: pyrC (PG1C_10495, A0A0C5JMZ9)
  (S)-dihydroorotate + H2O = N-carbamoyl-L-aspartate + H(+) [RHEA:24296]

Sub-pathway: orotate from (S)-dihydroorotate (quinone route)
Step 1 of 1: dihydroorotate dehydrogenase (quinone) (EC 1.3.5.2). Genes: pyrD (PG1C_12015, A0A0C5JAM1)
  (S)-dihydroorotate + a quinone = orotate + a quinol [RHEA:30187]

Sub-pathway: UMP from orotate
Step 1 of 2: orotate phosphoribosyltransferase (EC 2.4.2.10). Genes: pyrE (PG1C_00045, A0A0C5J6K3)
  orotidine 5'-phosphate + diphosphate = orotate + 5-phospho-alpha-D-ribose 1-diphosphate [RHEA:10380]
Step 2 of 2: orotidine-5'-phosphate decarboxylase (EC 4.1.1.23). Genes: pyrF (PG1C_03795, A0A0C5JKA8)
  orotidine 5'-phosphate + H(+) = UMP + CO2 [RHEA:11596]
